IMP biosynthesis via de novo pathway in Polynucleobacter aenigmaticus

Class: Purine metabolism. Proteins placed by automatic annotation (unreviewed entries).

Sub-pathway: IMP from 5-formamido-1-(5-phospho-D-ribosyl)imidazole-4-carboxamide
Step 1 of 1: IMP cyclohydrolase (EC 3.5.4.10); phosphoribosylaminoimidazolecarboxamide formyltransferase (EC 2.1.2.3). Genes: purH (CBI30_00815, A0A254Q0L1)
  IMP + H2O = 5-formamido-1-(5-phospho-D-ribosyl)imidazole-4-carboxamide [RHEA:18445]
  (6R)-10-formyltetrahydrofolate + 5-amino-1-(5-phospho-beta-D-ribosyl)imidazole-4-carboxamide = 5-formamido-1-(5-phospho-D-ribosyl)imidazole-4-carboxamide + (6S)-5,6,7,8-tetrahydrofolate [RHEA:22192]

Sub-pathway: N(1)-(5-phospho-D-ribosyl)glycinamide from 5-phospho-alpha-D-ribose 1-diphosphate
Step 1 of 2: amidophosphoribosyltransferase (EC 2.4.2.14). Genes: purF (CBI30_06305, A0A254PZH4)
  5-phospho-beta-D-ribosylamine + L-glutamate + diphosphate = 5-phospho-alpha-D-ribose 1-diphosphate + L-glutamine + H2O [RHEA:14905]
Step 2 of 2: phosphoribosylamine--glycine ligase (EC 6.3.4.13). Genes: purD (CBI30_03175, A0A254QBD0)
  5-phospho-beta-D-ribosylamine + glycine + ATP = N(1)-(5-phospho-beta-D-ribosyl)glycinamide + ADP + phosphate + H(+) [RHEA:17453]

Sub-pathway: N(2)-formyl-N(1)-(5-phospho-D-ribosyl)glycinamide from N(1)-(5-phospho-D-ribosyl)glycinamide (10-formyl THF route)
Step 1 of 1: phosphoribosylglycinamide formyltransferase 1 (EC 2.1.2.2). Genes: purN (CBI30_00260, A0A254Q1S4)
  N(1)-(5-phospho-beta-D-ribosyl)glycinamide + (6R)-10-formyltetrahydrofolate = N(2)-formyl-N(1)-(5-phospho-beta-D-ribosyl)glycinamide + (6S)-5,6,7,8-tetrahydrofolate + H(+) [RHEA:15053]

Sub-pathway: 5-amino-1-(5-phospho-D-ribosyl)imidazole from N(2)-formyl-N(1)-(5-phospho-D-ribosyl)glycinamide
Step 1 of 2: phosphoribosylformylglycinamidine synthase (EC 6.3.5.3). Genes: purL (CBI30_07050, A0A254PZ00)
  N(2)-formyl-N(1)-(5-phospho-beta-D-ribosyl)glycinamide + L-glutamine + ATP + H2O = 2-formamido-N(1)-(5-O-phospho-beta-D-ribosyl)acetamidine + L-glutamate + ADP + phosphate + H(+) [RHEA:17129]
Step 2 of 2: phosphoribosylformylglycinamidine cyclo-ligase (EC 6.3.3.1). Genes: purM (CBI30_00360, A0A254Q575)
  2-formamido-N(1)-(5-O-phospho-beta-D-ribosyl)acetamidine + ATP = 5-amino-1-(5-phospho-beta-D-ribosyl)imidazole + ADP + phosphate + H(+) [RHEA:23032]

Sub-pathway: 5-amino-1-(5-phospho-D-ribosyl)imidazole-4-carboxylate from 5-amino-1-(5-phospho-D-ribosyl)imidazole (N5-CAIR route)
Step 1 of 2: 5-(carboxyamino)imidazole ribonucleotide synthase (EC 6.3.4.18). Genes: purK (CBI30_03980, A0A254PZK8)
  5-amino-1-(5-phospho-beta-D-ribosyl)imidazole + hydrogencarbonate + ATP = 5-carboxyamino-1-(5-phospho-D-ribosyl)imidazole + ADP + phosphate + 2 H(+) [RHEA:19317]
Step 2 of 2: 5-(carboxyamino)imidazole ribonucleotide mutase (EC 5.4.99.18). Genes: purE (CBI30_03985, A0A254Q592)
  5-carboxyamino-1-(5-phospho-D-ribosyl)imidazole + H(+) = 5-amino-1-(5-phospho-D-ribosyl)imidazole-4-carboxylate [RHEA:13193]

Sub-pathway: 5-amino-1-(5-phospho-D-ribosyl)imidazole-4-carboxamide from 5-amino-1-(5-phospho-D-ribosyl)imidazole-4-carboxylate
Step 1 of 2: phosphoribosylaminoimidazolesuccinocarboxamide synthase (EC 6.3.2.6). Genes: purC (CBI30_03990, A0A254Q916)
  5-amino-1-(5-phospho-D-ribosyl)imidazole-4-carboxylate + L-aspartate + ATP = (2S)-2-[5-amino-1-(5-phospho-beta-D-ribosyl)imidazole-4-carboxamido]succinate + ADP + phosphate + 2 H(+) [RHEA:22628]
Step 2 of 2: adenylosuccinate lyase (EC 4.3.2.2). Genes: CBI30_00525 (A0A254Q5B6)
  N(6)-(1,2-dicarboxyethyl)-AMP = fumarate + AMP [RHEA:16853]
  (2S)-2-[5-amino-1-(5-phospho-beta-D-ribosyl)imidazole-4-carboxamido]succinate = 5-amino-1-(5-phospho-beta-D-ribosyl)imidazole-4-carboxamide + fumarate [RHEA:23920]

Sub-pathway: formate from 10-formyl-5,6,7,8-tetrahydrofolate
Step 1 of 1: formyltetrahydrofolate deformylase (EC 3.5.1.10). Genes: purU (CBI30_07565, A0A254PYB7)
  (6R)-10-formyltetrahydrofolate + H2O = (6S)-5,6,7,8-tetrahydrofolate + formate + H(+) [RHEA:19833]
